Organism: Mus musculus

Inferred computationally, by protein orthology, from the curated human pathway; names of forms and residue numbers follow that pathway's proteins.

Steps (the source gives no order):

1. Relocalization of nuclearly localized Cyclin D1 to the cytoplasm
Equation: phospho-Ccnd1 [nucleoplasm] => phospho-Ccnd1 [cytosol]
Where:
  phospho-Ccnd1: with O-phospho-L-threonine at 286
Evidence (PubMed): 9372967

2. Proteasome mediated degradation of Cyclin D1
Equation: multi-ubiquitinated phospho-(T286) Cyclin D1 => 3 ubiquitin
Compartment: cytosol
Catalyst: 26S proteasome, endopeptidase activity
Where:
  multi-ubiquitinated phospho-(T286) Cyclin D1 = complex of phospho-Ccnd1, 3 ubiquitin
  ubiquitin = any of Ubiquitin (Uba52), Ubiquitin (Ubb 1), Ubiquitin (Pps27a) (Rps27a), Rps27a(77-152), Ubiquitin (Ubc 1), Ubiquitin (Ubc 2), Ubiquitin (Ubc 3), Ubiquitin related 1 (Ubc r1), Ubiquitin (Ubc 4), Ubiquitin (Ubc 5), Ubiquitin (Ubc 6), Ubiquitin (Ubc 7), Ubiquitin (Ubc 8)
  26S proteasome = complex of 19S regulatory particle, 20S core particle
  19S regulatory particle = complex of 19S RP base, 19S RP lid
  19S RP base = complex of Adrm1, PSMC2:PSMC1:PSMD2, Psmd1, Psmc4:Psmc5, PSMC3:PSMC6
  PSMC2:PSMC1:PSMD2 = complex of Psmd2, PSMC2:PSMC1
  PSMC2:PSMC1 = complex of Psmc1, PSMC2
  Psmc4:Psmc5 = complex of Psmc4, Psmc5
  PSMC3:PSMC6 = complex of PSMC3, Psmc6
  19S RP lid = complex of PSMD8, 19S RP lid particle 2
  19S RP lid particle 2 = complex of 19S RP Lid Module 1, 19S RP lid particle 3
  19S RP Lid Module 1 = complex of PSMD7:PSMD12:PSMD13:PSMD14, Psmd11
  PSMD7:PSMD12:PSMD13:PSMD14 = complex of Psmd14, Psmd12, Psmd13, PSMD7
  19S RP lid particle 3 = complex of PSMD3, Ghost homologue of SEM1, Psmd6
  20S core particle = complex of 2 20S CP outer ring, 2 20S CP inner ring
  20S CP outer ring = complex of Psma3, Psma2, Psma1, Psma6, Psma4, Psma5, PSMA7
  20S CP inner ring = complex of PSMB1, Psmb4, PSMB5, Psmb7, PSMB6, Psmb2, Psmb3
Evidence (PubMed): 15735756

3. Relocalization of nuclearly localized phospho-(T286):cyclin D1:Cdk4 to cytoplasm
Equation: phospho(T286)-Cyclin D1:Cdk4 [nucleoplasm] => phospho(T286)-Cyclin D1:Cdk4 [cytosol]
Where:
  phospho(T286)-Cyclin D1:Cdk4 = complex of phospho-Ccnd1, CDK4
Evidence (PubMed): 9372967

Participating genes (37): Adrm1, Ccnd1, Cdk4, Psma1, Psma2, Psma3, Psma4, Psma5, Psma6, Psma7, Psmb1, Psmb2, Psmb3, Psmb4, Psmb5, Psmb6, Psmb7, Psmc1, Psmc2, Psmc3, Psmc4, Psmc5, Psmc6, Psmd1, Psmd11, Psmd12, Psmd13, Psmd14, Psmd2, Psmd3, Psmd6, Psmd7, Psmd8, Rps27a, Uba52, Ubb, Ubc

Pathway: Ubiquitin-dependent degradation of Cyclin D
Reactome R-MMU-75815; GO: proteasome-mediated ubiquitin-dependent protein catabolic process (GO:0043161)

Parent pathway: S Phase

Evidence (PubMed): 9136925